Organism: Galdieria sulphuraria
Source: MapMan bin assignment (Mercator4 X4, Ensembl Plants 39)

Rieske iron-sulfur component PetC (2):
Gasu_06700, Gasu_34460

Component PetD/IV (1):
- Gasu_40190

Assembly (5):
Gasu_29290 Gasu_32990 Gasu_34020 Gasu_40070 Gasu_40110

MapMan bin: Photosynthesis > photophosphorylation > cytochrome b6/f complex
Identifier: 1.1.2
Parent bin: Photosynthesis > photophosphorylation
Child terms with annotated genes: Photosynthesis > photophosphorylation > cytochrome b6/f complex > Rieske iron-sulfur component PetC (2); Photosynthesis > photophosphorylation > cytochrome b6/f complex > component PetD/IV (1); Photosynthesis > photophosphorylation > cytochrome b6/f complex > assembly (5)
